Lanosterol biosynthesis in Astyanax mexicanus

Class: Terpene metabolism. Proteins placed by automatic annotation (unreviewed entries).

Sub-pathway: lanosterol from farnesyl diphosphate
Step 1 of 3: squalene synthase (EC 2.5.1.21). Genes: ENSAMXG00000033139.1 (A0A3B1JCD2)
  2 (2E,6E)-farnesyl diphosphate + NADH + H(+) = squalene + 2 diphosphate + NAD(+) [RHEA:32299]
  2 (2E,6E)-farnesyl diphosphate + NADPH + H(+) = squalene + 2 diphosphate + NADP(+) [RHEA:32295]
  presqualene diphosphate + NADPH + H(+) = squalene + diphosphate + NADP(+) [RHEA:22232]
  2 (2E,6E)-farnesyl diphosphate = presqualene diphosphate + diphosphate [RHEA:22672]
  presqualene diphosphate + NADH + H(+) = squalene + diphosphate + NAD(+) [RHEA:22228]
Step 2 of 3: squalene monooxygenase (EC 1.14.14.17). Genes: ENSAMXG00000016393.2 (W5LAL7)
  squalene + reduced [NADPH--hemoprotein reductase] + O2 = (S)-2,3-epoxysqualene + oxidized [NADPH--hemoprotein reductase] + H2O + H(+) [RHEA:25282]
